Vitamin A metabolism in Homo sapiens
Subsystem of ecHumanGEM_batch (ecModels, model), a genome-scale metabolic model of Homo sapiens. It holds 22 reactions and 8 genes.

1. Lecithin Retinol Acyltransferase (11-Cis) (LRAT1), EC 1.14.14.1
   11-cis-retinol + PC-LD pool => 2-lysolecithin pool + retinyl-ester  (cytosol)

2. Lecithin Retinol Acyltransferase (9-Cis) (LRAT2), EC 5.4.99.7
   9-cis-retinol + PC-LD pool => 2-lysolecithin pool + Fatty Acid 9-Cis-Retinol  (cytosol)

3. RE1905 (RE1905C), EC 2.5.1.18
   11-cis-retinal + H+ + NADPH + O2 => 4-OH-9-cis-retinal + H2O + NADP+  (cytosol)

4. Lecithin Retinol Acyltransferase (No1) (LRATNo1)
   PC-LD pool + retinol + 6.8757e-06 prot_O95237 => 2-lysolecithin pool + retinyl-ester  (cytosol)
   Genes: LRAT

5. Retinol Dehydrogenase (9-Cis, NADPH) (arm) (arm_RDH2a)
   9-cis-retinol + NADP+ => pmet_RDH2a  (cytosol)
   Genes: RDH11 or RDH8 or RDH12 or RDH13 or SDR16C5 or RDH14

6. Retinol Dehydrogenase (9-Cis, NADPH) (No1) (RDH2aNo1)
   0.00092593 prot_Q8TC12 + pmet_RDH2a => 9-cis-retinal + H+ + NADPH  (cytosol)
   Genes: RDH11

7. RE1906 (RE1906C), EC 2.5.1.18
   9-cis-retinal + H+ + NADPH + O2 => 4-OH-retinal + H2O + NADP+  (cytosol)

8. Retinol Dehydrogenase (9-Cis, NADPH) (No2) (RDH2aNo2)
   1.1067e-06 prot_Q96NR8 + pmet_RDH2a => 9-cis-retinal + H+ + NADPH  (cytosol)
   Genes: RDH12

9. Retinol Dehydrogenase (9-Cis, NADPH) (No3) (RDH2aNo3)
   1.1067e-06 prot_Q8NBN7 + pmet_RDH2a => 9-cis-retinal + H+ + NADPH  (cytosol)
   Genes: RDH13

10. Retinol Dehydrogenase (9-Cis, NADPH) (No4) (RDH2aNo4)
   0.013889 prot_Q8N3Y7 + pmet_RDH2a => 9-cis-retinal + H+ + NADPH  (cytosol)
   Genes: SDR16C5

11. Retinol Dehydrogenase (9-Cis, NADPH) (No5) (RDH2aNo5)
   1.1067e-06 prot_Q9HBH5 + pmet_RDH2a => 9-cis-retinal + H+ + NADPH  (cytosol)
   Genes: RDH14

12. Glucuronosyltransferase (No1) (RE2146CNo1)
   UDP-glucuronate + Rac-5,6-Epoxy-Retinoate + 5.0875e-08 prot_P22309 => rac-5,6-epoxy-retinoyl-beta-D-glucuronide + UDP  (cytosol)
   Genes: UGT1A1

13. RE2152 (RE2152C), EC 1.14.99.1
   H2O + 2 NAD+ + Vitamin A2 => 3 H+ + 2 NADH + All-Trans-3,4-Didehydroretinoate  (cytosol)

14. RE2152C (reversible) (RE2152C_REV), EC 1.14.99.1
   3 H+ + 2 NADH + All-Trans-3,4-Didehydroretinoate => H2O + 2 NAD+ + Vitamin A2  (cytosol)

15. RE2202 (RE2202C)
   N-retinylidene-N-retinylethanolamine => Iso-A2E(9-Cis)  (cytosol)

16. RE2202C (reversible) (RE2202C_REV)
   Iso-A2E(9-Cis) => N-retinylidene-N-retinylethanolamine  (cytosol)

17. RE2203 (RE2203C)
   N-retinylidene-N-retinylethanolamine => Iso-A2E(11-Cis)  (cytosol)

18. RE2203C (reversible) (RE2203C_REV)
   Iso-A2E(11-Cis) => N-retinylidene-N-retinylethanolamine  (cytosol)

19. RE2250 (RE2250C), EC 2.1.1.6
   13,14-Epoxy-Retinol => 14-Hydroxy-4,14-Retro-Retinol  (cytosol)

20. RE2250C (reversible) (RE2250C_REV), EC 2.1.1.6
   14-Hydroxy-4,14-Retro-Retinol => 13,14-Epoxy-Retinol  (cytosol)

21. RE2452 (RE2452C)
   H2O + 13,14-Epoxy-Retinol => 13,14-Dihydroxy-Retinol  (cytosol)

22. RE2452C (reversible) (RE2452C_REV)
   13,14-Dihydroxy-Retinol => H2O + 13,14-Epoxy-Retinol  (cytosol)